One subsystem of EMBL GEMs Maledivibacter halophilus M1, a genome-scale metabolic model of Maledivibacter halophilus M1: 26 reactions and 28 genes.
The model file names no subsystems; reactions are grouped by the subsystem or pathway that their identifiers have in BiGG, VMH, KEGG or MetaCyc, so a group may be only a fragment of its pathway.

1. 4-aminobutyrate transaminase, EC 2.6.1.19
   4-Aminobutanoate + 2-Oxoglutarate => L-Glutamate + Succinic semialdehyde  (cytosol)
   Genes: WP_079488733.1 or WP_079495902.1

2. N-acetylglutamate synthase, EC 2.3.1.1
   Acetyl-CoA + L-Glutamate => N-Acetyl-L-glutamate + CoA + H+  (cytosol)
   Genes: WP_079489422.1 or WP_079496000.1

3. Acetylglutamate kinase, EC 2.7.2.8
   N-Acetyl-L-glutamate + ATP => N-Acetyl-L-glutamyl 5-phosphate + ADP  (cytosol)
   Genes: WP_079495933.1

4. N-acetyl-g-glutamyl-phosphate reductase, EC 1.2.1.38
   N-Acetyl-L-glutamate 5-semialdehyde + NADP+ + Phosphate <=> N-Acetyl-L-glutamyl 5-phosphate + H+ + NADPH  (cytosol)
   Genes: WP_079496001.1

5. Acetylornithine transaminase, EC 2.6.1.11
   N2-Acetyl-L-ornithine + 2-Oxoglutarate <=> N-Acetyl-L-glutamate 5-semialdehyde + L-Glutamate  (cytosol)
   Genes: WP_079495902.1 or WP_079495934.1

6. Glutamate 5-kinase, EC 2.7.2.11
   ATP + L-Glutamate => ADP + L-Glutamate 5-phosphate  (cytosol)
   Genes: WP_079495319.1

7. Glutamate-5-semialdehyde dehydrogenase, EC 1.2.1.41
   L-Glutamate 5-phosphate + H+ + NADPH => L-Glutamate 5-semialdehyde + NADP+ + Phosphate  (cytosol)
   Genes: WP_079495317.1

8. L-glutamate 5-semialdehyde dehydratase (spontaneous)
   L-Glutamate 5-semialdehyde => 1-Pyrroline-5-carboxylate + H+ + H2O  (cytosol)
   Genes: none (spontaneous)

9. 1-pyrroline-5-carboxylate dehydrogenase, EC 1.5.1.12
   1-Pyrroline-5-carboxylate + 2 H2O + NAD+ => L-Glutamate + H+ + NADH  (cytosol)
   Genes: WP_079488979.1

10. Pyrroline-5-carboxylate reductase, EC 1.5.1.2
   1-Pyrroline-5-carboxylate + 2 H+ + NADPH => NADP+ + L-Proline  (cytosol)
   Genes: WP_079495320.1

11. Pyrroline-5-carboxylate reductase(nadh), EC 1.5.99.8
   1-Pyrroline-5-carboxylate + 2 H+ + NADH => NAD+ + L-Proline  (cytosol)
   Genes: WP_079495320.1

12. Gamma-hydroxybutyrate dehydrogenase (NADH), EC 1.1.1.61
   H+ + NADH + Succinic semialdehyde <=> Gamma-hydroxybutyrate + NAD+  (cytosol)

13. Succinate-semialdehyde dehydrogenase (NAD), EC 1.2.1.24
   H2O + NAD+ + Succinic semialdehyde => 2 H+ + NADH + Succinate  (cytosol)
   Genes: WP_079493495.1

14. Adenosylmethionine decarboxylase, EC 4.1.1.50
   S-Adenosyl-L-methionine + H+ => S-Adenosylmethioninamine + CO2  (cytosol)
   Genes: WP_079490721.1

15. Spermidine synthase, EC 2.5.1.16
   S-Adenosylmethioninamine + Putrescine => 5-Methylthioadenosine + H+ + Spermidine  (cytosol)
   Genes: WP_079492176.1

16. Methylthioadenosine nucleosidase, EC 3.2.2.9
   5-Methylthioadenosine + H2O => 5-Methylthio-D-ribose + Adenine  (cytosol)
   Genes: WP_079495172.1

17. Aminopeptidase (pro-gly)
   H2O + L-Prolinylglycine => Glycine + L-Proline  (cytosol)
   Genes: WP_079493957.1 or WP_079495385.1

18. Carbamoyl-phosphate synthase (glutamine-hydrolysing), EC 6.3.5.5
   2 ATP + L-Glutamine + H2O + Bicarbonate => 2 ADP + Carbamoyl phosphate + L-Glutamate + 2 H+ + Phosphate  (cytosol)
   Genes: WP_079494755.1 and WP_079494757.1

19. Ornithine carbamoyltransferase, EC 2.1.3.3
   Carbamoyl phosphate + Ornithine <=> L-Citrulline + H+ + Phosphate  (cytosol)
   Genes: WP_079489859.1 or WP_079494408.1

20. Argininosuccinate synthase, EC 6.3.4.5
   L-Aspartate + ATP + L-Citrulline => AMP + N(omega)-(L-Arginino)succinate + H+ + Diphosphate  (cytosol)
   Genes: WP_079495980.1

21. Argininosuccinate lyase, EC 4.3.2.1
   N(omega)-(L-Arginino)succinate <=> L-Arginine + Fumarate  (cytosol)
   Genes: WP_079495979.1

22. Arginine decarboxylase, EC 4.1.1.19
   L-Arginine + H+ => Agmatine + CO2  (cytosol)
   Genes: WP_079494076.1

23. Agmatinase, EC 3.5.3.11
   Agmatine + H2O => Putrescine + Urea  (cytosol)
   Genes: WP_079488967.1 or WP_079492488.1

24. Ornithine cyclodeaminase, EC 4.3.1.12
   Ornithine => Ammonium + L-Proline  (cytosol)
   Genes: WP_079489053.1 or WP_079492083.1

25. Ornithine Decarboxylase, EC 4.1.1.17
   H+ + Ornithine => CO2 + Putrescine  (cytosol)
   Genes: WP_079494076.1

26. Ornithine transaminase, EC 2.6.1.13
   2-Oxoglutarate + Ornithine => L-Glutamate + L-Glutamate 5-semialdehyde  (cytosol)
   Genes: WP_079495934.1

Genes: WP_079488733.1, WP_079495902.1, WP_079495933.1, WP_079489422.1, WP_079496000.1, WP_079495934.1, WP_079490721.1, WP_079488967.1, WP_079492488.1, WP_079496001.1, WP_079493957.1, WP_079495385.1, WP_079494076.1, WP_079495979.1, WP_079495980.1, WP_079494755.1, WP_079494757.1, WP_079495317.1, WP_079495319.1, WP_079495172.1, WP_079489859.1, WP_079494408.1, WP_079489053.1, WP_079492083.1, WP_079488979.1, WP_079495320.1, WP_079492176.1, WP_079493495.1

Subsystem: Arginine and proline metabolism